Organism: Prunus persica
Source: PlantRegMap
Method: promoter scan with the factor's binding motif, no further support

Genes with the motif in their promoter (144):
Prupe.8G252800, Prupe.4G024900, Prupe.8G269400, Prupe.4G253800, Prupe.7G200100, Prupe.1G415300, Prupe.2G284800, Prupe.1G357000, Prupe.1G359600, Prupe.1G329400, Prupe.1G326900, Prupe.8G073400, Prupe.3G252300, Prupe.6G306300, Prupe.1G263200, Prupe.1G371400, Prupe.2G289300, Prupe.3G067100, Prupe.6G093000, Prupe.1G174600, Prupe.8G024700, Prupe.3G164800, Prupe.5G088100, Prupe.5G075400, Prupe.3G203900,
Prupe.7G214400, Prupe.3G096700, Prupe.1G186400, Prupe.I005100, Prupe.5G099000, Prupe.8G244100, Prupe.6G251500, Prupe.4G052900, Prupe.1G130200, Prupe.1G007300, Prupe.1G380300, Prupe.2G102800, Prupe.3G136100, Prupe.5G156400, Prupe.4G085500, Prupe.1G018100, Prupe.2G185400, Prupe.6G168500, Prupe.2G044100, Prupe.1G130100, Prupe.7G201500, Prupe.4G136100, Prupe.6G160000, Prupe.3G217700, Prupe.6G036400,
Prupe.1G083800, Prupe.8G038400, Prupe.8G250800, Prupe.5G103200, Prupe.6G060000, Prupe.4G262500, Prupe.1G078600, Prupe.8G046900, Prupe.5G000300, Prupe.2G051200, Prupe.4G094400, Prupe.1G125700, Prupe.1G464500, Prupe.1G337100, Prupe.2G208200, Prupe.2G170000, Prupe.1G110500, Prupe.8G198300, Prupe.7G236200, Prupe.2G324300, Prupe.2G278300, Prupe.1G331500, Prupe.1G339800, Prupe.3G031900, Prupe.5G102400,
Prupe.6G149000, Prupe.2G065900, Prupe.5G159400, Prupe.5G047000, Prupe.7G023900, Prupe.1G266400, Prupe.1G215200, Prupe.3G291900, Prupe.3G157200, Prupe.2G233000, Prupe.3G112900, Prupe.6G339900, Prupe.3G011000, Prupe.6G319300, Prupe.7G102300, Prupe.1G288500, Prupe.8G216100, Prupe.6G341900, Prupe.7G163300, Prupe.8G147300, Prupe.4G053400, Prupe.3G255900, Prupe.8G145900, Prupe.5G222400, Prupe.1G370500,
Prupe.4G128700, Prupe.5G050400, Prupe.2G284700, Prupe.5G160100, Prupe.1G035900, Prupe.5G081600, Prupe.4G199700, Prupe.2G280500, Prupe.4G035000, Prupe.4G085600, Prupe.1G070900, Prupe.5G144800, Prupe.6G024300, Prupe.6G072000, Prupe.3G203300, Prupe.5G188900, Prupe.4G232900, Prupe.4G276000, Prupe.1G219100, Prupe.3G203600, Prupe.1G321900, Prupe.4G269400, Prupe.6G329200, Prupe.1G002100, Prupe.6G166200,
Prupe.6G218000, Prupe.8G238200, Prupe.3G016000, Prupe.3G222100, Prupe.3G204000, Prupe.2G109200, Prupe.7G044800, Prupe.3G181700, Prupe.8G129200, Prupe.2G181700, Prupe.1G375700, Prupe.3G303200, Prupe.6G070800, Prupe.5G150100, Prupe.6G339800, Prupe.1G382600, Prupe.3G220300, Prupe.8G218400, Prupe.8G140000

Regulon: Prupe.5G240000 targets
